Organism: Homo sapiens
Category: Drug Action

## Summary
Pantoprazole is used for the management of gastroesophageal reflux disease (GERD), for gastric protection to prevent recurrence of stomach ulcers or gastric damage from chronic use of NSAIDs, and for the treatment of pathological hypersecretory conditions including Zollinger-Ellison (ZE) Syndrome. It can also be found in quadruple regimens for the treatment of H. pylori infections along with other antibiotics including amoxicillin, clarithromycin, and metronidazole, for example. Pantoprazole is a prodrug administered orally but since it degrades rapidly at low pH, the capsule contains enteric-coated granules. After undergoing absorption in the small intestine, it passes from the blood stream into the parietal cells in the stomach, then enters the stomach lumen. It is a weak base and thus, accumulates on the outside of cell in the acidic environment. Its main target is the H+/K+ ATPase in the parietal cells in the stomach. In parietal cells, carbonic anhydrase converts water and carbon dioxide to hydrogen bicarbonate ions and H+. The bicarbonate ions go into the blood via the chloride anion exchanger on the basolateral membrane which exchanges the hydrogen bicarbonate for Cl- ions. There is also the Na+/K+ ATPase which pumps Na+ out of the cell and K+ into the cell. The H+/K+ ATPase is located on the apical membrane and pumps the H+ from the cell into the stomach lumen and K+ from the lumen into the cell. Another transporter, the K+/Cl- symporter transports K+ and Cl- in the stomach lumen. The H+ and Cl- in the stomach lumen forms the HCl acid which, in excess, can cause disorders like ulcers. The acidic environment in the stomach converts the prodrug pantoprazole into its active form, sulfenamide. Sulfenamide then covalently binds to the cysteine residues on the alpha subunit of the H+/K+ ATPase via disulfide bridges. This binding of sulfenamide irreversibly inhibits the H+/K+ ATPase, preventing too much acid secretion in the stomach. Less acid in the stomach is favorable for symptomatic relief of disorders caused by the acid. Side effects of taking pantoprazole may include headache, diarrhea, stomach pain, constipation, nausea, vomiting, flatulence, dizziness.

## Reactions among these elements
1. Water + Carbon dioxide => Hydrogen carbonate + Hydrogen Ion; catalysed by Carbonic anhydrase 1 (CA1)

## Proteins
Chloride anion exchanger (SLC26A3, P40879); Carbonic anhydrase 1 (CA1, P00915)

## Genes in the diagram
ATP4B, ATP4A, SLC12A6, ATP1A1, ATP1A2, ATP1A3, ATP1A4, ATP1B1, ATP1B2, ATP1B3

## Compounds and other labels in the diagram
Carbon dioxide; Chloride ion; Hydrogen carbonate; Hydrogen Ion; Pantoprazole; Potassium; Sodium; Water; Zinc (II) ion

## References
PMID 21628876, PMID 23350044, PMID 19006606, PMID 3104879, PMID 2121614, PMID 15489334, PMID 1656976

Pathway: Pantoprazole Action Pathway (SMP0123293, PW124644)